Organism: Teichococcus coralli. Proteins placed by automatic annotation (unreviewed entries).

Sub-pathway: formate from pyruvate
Step 1 of 1: formate C-acetyltransferase (EC 2.3.1.54). Genes: pflB (E0493_22200, A0A845BJ26)
  formate + acetyl-CoA = pyruvate + CoA [RHEA:11844]

Pathway: pyruvate fermentation (fermentation) in Teichococcus coralli.
